Pathway: Homologous recombination - Pseudoalteromonas issachenkonii
KEGG pathway pia03440
Organism: Pseudoalteromonas issachenkonii (Prokaryotes > Bacteria > other Gammaproteobacteria > Pseudoalteromonas)
Genes are placed on KEGG's reference pathway by orthology. The organism may not use every step.
Only part of this genome's gene assignments is listed here.
Class: Genetic Information Processing > Replication and repair

Homologous recombination (HR) is essential for the accurate repair of DNA double-strand breaks (DSBs), potentially lethal lesions. HR takes place in the late S-G2 phase of the cell cycle and involves the generation of a single-stranded region of DNA, followed by strand invasion, formation of a Holliday junction, DNA synthesis using the intact strand as a template, branch migration and resolution. It is investigated that RecA/Rad51 family proteins play a central role. The breast cancer susceptibility protein Brca2 and the RecQ helicase BLM (Bloom syndrome mutated) are tumor suppressors that maintain genome integrity, at least in part, through HR.

## Genes
* PI2015_1044: Polyribonucleotide nucleotidyltransferase [K00962; EC 2.7.7.8]
* PI2015_1147: Crossover junction endodeoxyribonuclease RuvC [K01159; EC 3.1.21.10]
* PI2015_0264: DNA polymerase I [K02335; EC 2.7.7.7]
* PI2015_2031: DNA polymerase III subunit alpha [K02337; EC 2.7.7.7]
* PI2015_0002: DNA polymerase III subunit beta [K02338; EC 2.7.7.7]
* PI2015_0664: DNA polymerase III subunit chi [K02339; EC 2.7.7.7]
* PI2015_1947: DNA polymerase III subunit delta [K02340; EC 2.7.7.7]
* PI2015_1219: DNA polymerase III subunit delta [K02341; EC 2.7.7.7]
* PI2015_1068: DNA polymerase III subunit epsilon [K02342; EC 2.7.7.7]
* PI2015_1436: DNA polymerase III subunit epsilon [K02342; EC 2.7.7.7]
* PI2015_2003: DNA polymerase III subunit epsilon [K02342; EC 2.7.7.7]
* PI2015_2414: DNA polymerase [K02342; EC 2.7.7.7]
* PI2015_1767: ATPase AAA [K02343; EC 2.7.7.7]
* PI2015_0646: Primosomal replication protein n [K02686]
* PI2015_0318: single-stranded DNA-binding protein [K03111]
* PI2015_1120: hypothetical protein [K03546]
* PI2015_3100: exonuclease SbcD [K03546]
* PI2015_3101: Exonuclease sbcCD subunit D [K03547]
* PI2015_1148: Holliday junction ATP-dependent DNA helicase RuvA [K03550]
* PI2015_1149: Holliday junction ATP-dependent DNA helicase RuvB [K03551; EC 5.6.2.4]
* PI2015_2303: Protein RecA [K03553]
* PI2015_0610: Regulatory protein RecX [K03565]
* PI2015_1169: Exonuclease V alpha chain [K03581; EC 3.1.11.5]
* PI2015_1168: Exonuclease V subunit beta [K03582; EC 3.1.11.5]
* PI2015_1167: Exonuclease V gamma chain [K03583; EC 3.1.11.5]
* PI2015_2271: DNA repair protein RecO [K03584]
* PI2015_0003: DNA replication and repair protein RecF [K03629]
* PI2015_1743: DNA repair protein RecN [K03631]
* PI2015_2498: ATP-dependent DNA helicase RecQ [K03654; EC 5.6.2.4]
* PI2015_3181: ATP-dependent DNA helicase RecQ [K03654; EC 5.6.2.4]
* PI2015_2786: ATP-dependent DNA helicase RecG [K03655; EC 5.6.2.4]
* PI2015_0122: DNA-dependent helicase II [K03657; EC 5.6.2.4]
* PI2015_2019: hypothetical protein [K03657; EC 5.6.2.4]
* PI2015_0291: Primosomal protein N' [K04066; EC 5.6.2.4]
* PI2015_1998: primosomal protein [K04067]
* PI2015_1765: recombination protein RecR [K06187]
* PI2015_2474: Single-stranded-DNA-specific exonuclease [K07462; EC 3.1.-.-]
